A KEGG organism pathway
Organism: Vibrio nigripulchritudo (Prokaryotes > Bacteria > other Gammaproteobacteria > Vibrio)
The steps and any description are KEGG's general ones. This genome's genes are matched to them by orthology.

[Reactions]
- Homogentisate => 4-Maleylacetoacetate. Homogentisate + Oxygen <=> 4-Maleylacetoacetate (R02519, EC 1.13.11.5). Catalysed by homogentisate 1,2-dioxygenase: VIBNI_B0472.
- 4-Fumarylacetoacetate => Fumarate + Acetoacetate. Acetoacetate + Fumarate <=> 4-Fumarylacetoacetate + H2O (R01364, EC 3.7.1.2). Catalysed by fumarylacetoacetate (FAA) hydrolase: VIBNI_B0471.
- Acrylic acid => Propenoyl-CoA. Acetyl-CoA + Acrylic acid <=> Acetate + Propenoyl-CoA (R05509, EC 2.8.3.12). Catalysed by glutaconate CoA-transferase, subunit A: VIBNI_A0249.
- Lactoyl-CoA => (S)-Lactate. Lactoyl-CoA + Acetate <=> (S)-Lactate + Acetyl-CoA (R05508, EC 2.8.3.1). Catalysed by propionate CoA-transferase: VIBNI_B0422.

Name of this pathway: Styrene degradation - Vibrio nigripulchritudo
KEGG pathway vni00643
Class: Metabolism > Xenobiotics biodegradation and metabolism
